EMBL GEMs Helicobacter himalayensis YS1: Respiratory chain
Organism: Helicobacter himalayensis YS1
4 reactions and 23 genes.
The model file names no subsystems; reactions are grouped by the subsystem or pathway that their identifiers have in BiGG, VMH, KEGG or MetaCyc, so a group may be only a fragment of its pathway.

reaction | equation | compartment | EC | gene rule | PMID
BC10 new | 2 H+ [cytosol] + 2 Ferricytochrome c-553 [cytosol] + Menaquinol 6 [cytosol] -> 4 H+ [extracellular space] + Menaquinone 6 [cytosol] + 2 Ferrocytochrome c-553 [cytosol] | several | - | WP_066389012.1 and WP_066389368.1 and WP_066389369.1 and WP_066389370.1 | -
HYDA1 | 2 H+ [cytosol] + H2 [extracellular space] + Menaquinone 6 [cytosol] -> 2 H+ [extracellular space] + Menaquinol 6 [cytosol] | several | - | WP_066387589.1 and WP_066387591.1 and WP_066387593.1 and WP_066387601.1 | -
LDH D1 | D-Lactate + Menaquinone 6 -> Pyruvate + Menaquinol 6 | cytosol | - | WP_066389673.1 | -
NDH 1 | 3 H+ [cytosol] + NADPH [cytosol] + Menaquinone 6 [cytosol] -> NADP+ [cytosol] + 2 H+ [extracellular space] + Menaquinol 6 [cytosol] | several | - | WP_066388902.1 and WP_066388903.1 and WP_066388905.1 and WP_066388907.1 and WP_066388910.1 and WP_066388911.1 and WP_066388912.1 and WP_066388913.1 and WP_066388914.1 and WP_066388915.1 and WP_066388917.1 and WP_066388918.1 and WP_082807900.1 and WP_082807969.1 | -

Genes: WP_066389012.1, WP_066389368.1, WP_066389369.1, WP_066389370.1, WP_066387589.1, WP_066387591.1, WP_066387593.1, WP_066387601.1, WP_066389673.1, WP_066388902.1, WP_066388903.1, WP_066388905.1, WP_066388907.1, WP_066388910.1, WP_066388911.1, WP_066388912.1, WP_066388913.1, WP_066388914.1, WP_066388915.1, WP_066388917.1, WP_066388918.1, WP_082807900.1, WP_082807969.1